A KEGG organism pathway
Organism: Thamnophis sirtalis (common garter snake) (Eukaryotes > Animals > Reptiles > Squamata)
Projected from a reference pathway through KEGG orthologs, so not all of it need apply to this organism.

Genes:
CLTC (106537708): clathrin heavy chain 1 [K04646]
FUCA2 (106537727): plasma alpha-L-fucosidase [K01206; EC 3.2.1.51]
NAGA (106537803): alpha-N-acetylgalactosaminidase isoform X1 [K01204; EC 3.2.1.49]
MCOLN1 (106538219): mucolipin-1 [K04992]
AP4E1 (106538285): AP-4 complex subunit epsilon-1 [K12400]
GLA (106538895): alpha-galactosidase A [K01189; EC 3.2.1.22]
TCIRG1 (106538902): V-type proton ATPase 116 kDa subunit a isoform 3 isoform X1 [K02154]
106538957: lipopolysaccharide-induced tumor necrosis factor-alpha factor [K19363]
AP4B1 (106539293): AP-4 complex subunit beta-1 [K12401]
CTSE (106539374): cathepsin E [K01382; EC 3.4.23.34]
PLA2G15 (106539385): group XV phospholipase A2 [K06129; EC 3.1.1.5]
AP1M2 (106539652): AP-1 complex subunit mu-2 [K12393]
CTSO (106539723): cathepsin O [K01374; EC 3.4.22.42]
106539736: cathepsin O [K01374; EC 3.4.22.42]
106540440: lysosomal acid lipase/cholesteryl ester hydrolase [K01052; EC 3.1.1.13]
AP4B1 (106540535): AP-4 complex subunit beta-1 [K12401]
GLB1 (106540590): beta-galactosidase-like [K12309; EC 3.2.1.23]
106540835: cathepsin E [K01382; EC 3.4.23.34]
ATP6V0A1 (106541150): V-type proton ATPase 116 kDa subunit a isoform 1 isoform X1 [K02154]
NAGLU (106541158): alpha-N-acetylglucosaminidase [K01205; EC 3.2.1.50]
SGSH (106541220): N-sulphoglucosamine sulphohydrolase [K01565; EC 3.10.1.1]
106541429: cathepsin G [K01319; EC 3.4.21.20]
NPC2 (106541644): epididymal secretory protein E1 [K13443]
AP1G1 (106541814): AP-1 complex subunit gamma-1 isoform X1 [K12391]
TPP1 (106541898): tripeptidyl-peptidase 1-like [K01279; EC 3.4.14.9]
AP3B1 (106541932): AP-3 complex subunit beta [K12397]
106541933: AP-3 complex subunit beta [K12397]
106542515: hyaluronoglucosaminidase [K01197; EC 3.2.1.35]
SORT1 (106542530): sortilin [K12388]
106542578: glucosylceramidase [K01201; EC 3.2.1.45]
SLC17A5 (106542679): sialin [K12301]
ATP6V0A4 (106542779): V-type proton ATPase 116 kDa subunit a isoform 4 [K02154]
LAMP1 (106543067): lysosome-associated membrane glycoprotein 1 [K06528]
DNASE2 (106543317): deoxyribonuclease II [K01158; EC 3.1.22.1]
MANBA (106543360): beta-mannosidase [K01192; EC 3.2.1.25]
DMXL1 (106543371): dmX-like protein 1 [K24155]
106543476: N-acetylglucosamine-6-sulfatase [K01137; EC 3.1.6.14]
106543637: rabconnectin-3b [K24738]
GUSB (106543827): beta-glucuronidase [K01195; EC 3.2.1.31]
106543862: lysosomal acid lipase/cholesteryl ester hydrolase [K01052; EC 3.1.1.13]
AP1S3 (106543871): AP-1 complex subunit sigma-3 [K12395]
ATP6V1H (106543950): V-type proton ATPase subunit H [K02144]
PPT1 (106544227): palmitoyl-protein thioesterase 1 isoform X1 [K01074; EC 3.1.2.22]
CD63 (106544314): CD63 antigen [K06497]
ARSB (106544488): arylsulfatase B [K01135; EC 3.1.6.12]
ATP6V0C (106544825): V-type proton ATPase 16 kDa proteolipid subunit [K02155]
106544831: lysosomal alpha-glucosidase-like [K12316; EC 3.2.1.20]
106544920: AP-1 complex subunit beta-1 [K12392]
AP3S1 (106544997): AP-3 complex subunit sigma-1 isoform X1 [K12399]
ABCA2 (106545001): ATP-binding cassette, subfamily A (ABC1), member 2 [K05642]
HEXB (106545029): beta-hexosaminidase subunit beta-like [K12373; EC 3.2.1.52]
GGA1 (106545066): ADP-ribosylation factor-binding protein GGA1 [K12404]
LAPTM4A (106545925): lysosomal-associated transmembrane protein 4A [K12387]
SLC11A2 (106546106): natural resistance-associated macrophage protein 2 [K21398]
MFSD8 (106546234): major facilitator superfamily domain-containing protein 8 isoform X1 [K12307]
AP3M1 (106546278): AP-3 complex subunit mu [K12398]
GM2A (106546287): ganglioside GM2 activator [K12383]
CTSS (106546304): cathepsin S [K01368; EC 3.4.22.27]
LGMN (106546473): legumain [K01369; EC 3.4.22.34]
106546573: cathepsin B-like [K01363; EC 3.4.22.1]
CTSB (106546575): cathepsin B-like [K01363; EC 3.4.22.1]
106546581: cathepsin D-like [K01379; EC 3.4.23.5]
MAN2B1 (106547262): lysosomal alpha-mannosidase [K12311; EC 3.2.1.24]
106547280: cathepsin L1-like [K01365; EC 3.4.22.15]
CLTCL1 (106547466): clathrin heavy chain 1-like [K04646]
AP3B2 (106547836): AP-3 complex subunit beta-2 [K12397]
ARSG (106547887): arylsulfatase G isoform X1 [K12381; EC 3.1.6.-]
106547897: V-type H+-transporting ATPase S1 subunit [K03662]
SCARB2 (106548028): lysosome membrane protein 2 [K12384]
CLTB (106548120): clathrin light chain B [K04645]
NPC1 (106548190): Niemann-Pick C1 protein isoform X1 [K12385]
IGF2R (106548796): cation-independent mannose-6-phosphate receptor [K06564]
106548981: V-type H+-transporting ATPase S1 subunit [K03662]
IDS (106549285): iduronate 2-sulfatase [K01136; EC 3.1.6.13]
IDUA (106549595): L-iduronidase [K01217; EC 3.2.1.76]
NEU1 (106549620): sialidase-1 isoform X1 [K01186; EC 3.2.1.18]
GNPTAB (106549829): N-acetylglucosamine-1-phosphotransferase subunits alpha/beta [K08239; EC 2.7.8.17]
GNPTG (106549892): N-acetylglucosamine-1-phosphotransferase subunit gamma isoform X1 [K10087]
CTSD (106549898): cathepsin D [K01379; EC 3.4.23.5]
IDUA (106549904): alpha-L-iduronidase [K01217; EC 3.2.1.76]
HGSNAT (106550264): heparan-alpha-glucosaminide N-acetyltransferase [K10532; EC 2.3.1.78]
AP4S1 (106550271): AP-4 complex subunit sigma-1 [K12403]
CD63 (106550367): CD63 antigen-like [K06497]
PSAP (106550386): prosaposin isoform X1 [K12382]
LAPTM4B (106550417): lysosomal-associated transmembrane protein 4B [K12387]
HYAL3 (106550543): hyaluronidase-3 [K01197; EC 3.2.1.35]
HYAL2 (106550551): hyaluronidase-2 [K01197; EC 3.2.1.35]
HYAL1 (106550552): hyaluronidase-1 [K01197; EC 3.2.1.35]
CTSL (106550969): cathepsin L1 [K01365; EC 3.4.22.15]
FUCA1 (106551009): tissue alpha-L-fucosidase [K01206; EC 3.2.1.51]
ATP6V0D2 (106551167): V-type proton ATPase subunit d 2 [K02146]
106551524: alpha-N-acetylgalactosaminidase [K01204; EC 3.2.1.49]
GGA3 (106551643): ADP-ribosylation factor-binding protein GGA3 isoform X1 [K12404]
ATP6V0D1 (106551706): V-type proton ATPase subunit d 1 [K02146]
AP1S1 (106551757): AP-1 complex subunit sigma-1A isoform X1 [K12394]
106551827: glucosylceramidase [K01201; EC 3.2.1.45]
LITAF (106551887): lipopolysaccharide-induced tumor necrosis factor-alpha factor [K19363]
GALNS (106552196): N-acetylgalactosamine-6-sulfatase [K01132; EC 3.1.6.4]
106552241: hyaluronoglucosaminidase [K01197; EC 3.2.1.35]
ACP2 (106552249): lysosomal acid phosphatase [K14410; EC 3.1.3.2]
HEXA (106552810): beta-hexosaminidase subunit alpha [K12373; EC 3.2.1.52]
AP1S2 (106553042): AP-1 complex subunit sigma-2 isoform X1 [K12394]
GAA (106553676): lysosomal alpha-glucosidase [K12316; EC 3.2.1.20]
ABCB9 (106553725): ATP-binding cassette sub-family B member 9 [K05656]
AP3D1 (106553819): AP-3 complex subunit delta-1 isoform X1 [K12396]
CD68 (106554085): macrosialin [K06501]
CTSK (106554193): cathepsin K [K01371; EC 3.4.22.38]
SLC11A1 (106554289): natural resistance-associated macrophage protein 1 [K12347]
106554387: hyaluronoglucosaminidase [K01197; EC 3.2.1.35]
AP1M1 (106554667): AP-1 complex subunit mu-1 [K12393]
ASAH1 (106554883): acid ceramidase [K12348; EC 3.5.1.23]
GALC (106555258): galactocerebrosidase isoform X1 [K01202; EC 3.2.1.46]
ATP6V0B (106555298): V-type proton ATPase 21 kDa proteolipid subunit [K03661]
GNS (106555618): N-acetylglucosamine-6-sulfatase [K01137; EC 3.1.6.14]
AP1G2 (106555645): AP-1 complex subunit gamma-1 [K12391]
AP4M1 (106555702): AP-4 complex subunit mu-1 [K12402]
106555875: AP-4 complex subunit epsilon-1 [K12400]
M6PR (106556032): cation-dependent mannose-6-phosphate receptor isoform X1 [K10089]
SMPD1 (106556582): sphingomyelin phosphodiesterase [K12350; EC 3.1.4.12]
CLTA (106556781): clathrin light chain A isoform X1 [K04644]
SUMF1 (106557035): sulfatase-modifying factor 1 isoform X1 [K13444; EC 1.8.3.7]
CLN3 (106557068): battenin [K12389]
NCOA7 (106557263): nuclear receptor coactivator 7 isoform X1 [K25442]

Compounds on the reference map, across all species:
ATP; ADP; D-Mannose; D-Mannose 6-phosphate

This pathway is Lysosome - Thamnophis sirtalis (common garter snake).
KEGG pathway tsr04142
Class: Cellular Processes > Transport and catabolism

Lysosomes are membrane-delimited organelles in animal cells serving as the cell's main digestive compartment to which all sorts of macromolecules are delivered for degradation. They contain more than 40 hydrolases in an acidic environment (pH of about 5). After synthesis in the ER, lysosomal enzymes are decorated with mannose-6-phosphate residues, which are recognized by mannose-6-phosphate receptors in the trans-Golgi network. They are packaged into clathrin-coated vesicles and are transported to late endosomes. Substances for digestion are acquired by the lysosomes via a series of processes including endocytosis, phagocytosis, and autophagy.

Related pathways:
Other glycan degradation; Glycosaminoglycan degradation; SNARE interactions in vesicular transport; Autophagy - animal; Endocytosis
